Pathway: Biotin metabolism - Hafnia paralvei
KEGG pathway hpar00780
Organism: Hafnia paralvei (Prokaryotes > Bacteria > Enterobacteria > Hafnia)
Projected from a reference pathway through KEGG orthologs, so not all of it need apply to this organism.
Only part of this genome's gene assignments is listed here.
Class: Metabolism > Metabolism of cofactors and vitamins

[Pimeloyl-ACP biosynthesis, BioC-BioH pathway, malonyl-ACP => pimeloyl-ACP (module M00572, complete in this genome)]
1. Malonyl-[acyl-carrier protein] => Malonyl-[acp] methyl ester. S-Adenosyl-L-methionine + Malonyl-[acyl-carrier protein] <=> S-Adenosyl-L-homocysteine + Malonyl-[acp] methyl ester (R09543, EC 2.1.1.197). Catalysed by malonyl-CoA O-methyltransferase: bioC (AL518_18570).
2. Malonyl-[acp] methyl ester => 3-Ketoglutaryl-[acp] methyl ester. Malonyl-[acp] methyl ester + Malonyl-[acyl-carrier protein] <=> 3-Ketoglutaryl-[acp] methyl ester + CO2 + Acyl-carrier protein (R10115, EC 2.3.1.179, 2.3.1.41). Catalysed by 3-oxoacyl-[acyl-carrier-protein] synthase I: AL518_11240; 3-oxoacyl-[acyl-carrier-protein] synthase II: AL518_13150.
3. 3-Ketoglutaryl-[acp] methyl ester => 3-Hydroxyglutaryl-[acp] methyl ester. 3-Ketoglutaryl-[acp] methyl ester + NADPH + H+ <=> 3-Hydroxyglutaryl-[acp] methyl ester + NADP+ (R10116, EC 1.1.1.100). Catalysed by 3-oxoacyl-[acyl-carrier protein] reductase: AL518_13140, AL518_14800.
4. 3-Hydroxyglutaryl-[acp] methyl ester => Enoylglutaryl-[acp] methyl ester. 3-Hydroxyglutaryl-[acp] methyl ester <=> Enoylglutaryl-[acp] methyl ester + H2O (R10117, EC 4.2.1.59). Catalysed by 3-hydroxyacyl-[acyl-carrier-protein] dehydratase: fabZ (AL518_09005).
5. Enoylglutaryl-[acp] methyl ester => Glutaryl-[acp] methyl ester. Enoylglutaryl-[acp] methyl ester + NADPH + H+ <=> Glutaryl-[acp] methyl ester + NADP+ (R10118, EC 1.3.1.10). Catalysed by enoyl-[acyl-carrier protein] reductase I: fabI (AL518_13695).
6. Glutaryl-[acp] methyl ester => 3-Ketopimeloyl-[acp] methyl ester. Glutaryl-[acp] methyl ester + Malonyl-[acyl-carrier protein] <=> 3-Ketopimeloyl-[acp] methyl ester + CO2 + Acyl-carrier protein (R10119, EC 2.3.1.179, 2.3.1.41). Catalysed by 3-oxoacyl-[acyl-carrier-protein] synthase I: AL518_11240; 3-oxoacyl-[acyl-carrier-protein] synthase II: AL518_13150.
7. 3-Ketopimeloyl-[acp] methyl ester => 3-Hydroxypimeloyl-[acp] methyl ester. 3-Ketopimeloyl-[acp] methyl ester + NADPH + H+ <=> 3-Hydroxypimeloyl-[acp] methyl ester + NADP+ (R10120, EC 1.1.1.100). Catalysed by 3-oxoacyl-[acyl-carrier protein] reductase: AL518_13140, AL518_14800.
8. 3-Hydroxypimeloyl-[acp] methyl ester => Enoylpimeloyl-[acp] methyl ester. 3-Hydroxypimeloyl-[acp] methyl ester <=> Enoylpimeloyl-[acp] methyl ester + H2O (R10121, EC 4.2.1.59). Catalysed by 3-hydroxyacyl-[acyl-carrier-protein] dehydratase: fabZ.
9. Enoylpimeloyl-[acp] methyl ester => Pimeloyl-[acyl-carrier protein] methyl ester. Enoylpimeloyl-[acp] methyl ester + NADPH + H+ <=> Pimeloyl-[acyl-carrier protein] methyl ester + NADP+ (R10122, EC 1.3.1.10). Catalysed by enoyl-[acyl-carrier protein] reductase I: fabI.
10. Pimeloyl-[acyl-carrier protein] methyl ester => Pimeloyl-[acyl-carrier protein]. Pimeloyl-[acyl-carrier protein] methyl ester + H2O <=> Pimeloyl-[acyl-carrier protein] + Methanol (R09725, EC 3.1.1.85). Catalysed by pimeloyl-[acyl-carrier protein] methyl ester esterase: bioH (AL518_05880).

[Biotin biosynthesis, pimeloyl-ACP/CoA => biotin (module M00123, complete in this genome)]
1. Pimeloyl-[acyl-carrier protein] => 8-Amino-7-oxononanoate. Pimeloyl-[acyl-carrier protein] + L-Alanine <=> 8-Amino-7-oxononanoate + Acyl-carrier protein + CO2 (R10124, EC 2.3.1.47). Catalysed by 8-amino-7-oxononanoate synthase: AL518_02615, bioF (AL518_18575).
2. New starting compound: Pimeloyl-CoA => 8-Amino-7-oxononanoate. Pimeloyl-CoA + L-Alanine <=> 8-Amino-7-oxononanoate + CoA + CO2 (R03210, EC 2.3.1.47). Catalysed by 8-amino-7-oxononanoate synthase: AL518_02615, bioF.
3. 8-Amino-7-oxononanoate => 7,8-Diaminononanoate. S-Adenosyl-L-methionine + 8-Amino-7-oxononanoate <=> S-Adenosyl-4-methylthio-2-oxobutanoate + 7,8-Diaminononanoate (R03231, EC 2.6.1.62). Catalysed by adenosylmethionine---8-amino-7-oxononanoate aminotransferase: AL518_18585.
4. 7,8-Diaminononanoate => Dethiobiotin. ATP + 7,8-Diaminononanoate + CO2 <=> ADP + Orthophosphate + Dethiobiotin (R03182, EC 6.3.3.3). Catalysed by dethiobiotin synthetase: AL518_14855, AL518_18565.
5. Dethiobiotin => Biotin. Dethiobiotin + Sulfur donor + 2 S-Adenosyl-L-methionine + 2 e- + 2 H+ <=> Biotin + 2 L-Methionine + 2 5'-Deoxyadenosine (R01078, EC 2.8.1.6). Catalysed by biotin synthase: AL518_18580.

[Further reactions]
* 8-Amino-7-(carboxyamino)nonanoate => Dethiobiotin. 8-Amino-7-(carboxyamino)nonanoate + ATP <=> Dethiobiotin + ADP + Orthophosphate (R12934, EC 6.3.3.3). Catalysed by dethiobiotin synthetase: AL518_14855, AL518_18565.
* Biotin => Biotinyl-5'-AMP. ATP + Biotin <=> Diphosphate + Biotinyl-5'-AMP (R01074, EC 6.3.4.15). Catalysed by BirA family transcriptional regulator, biotin operon repressor / biotin---[acetyl-CoA-carboxylase] ligase: AL518_03420.
* Biotinyl-5'-AMP => Holo-[carboxylase]. Biotinyl-5'-AMP + Apo-[carboxylase] <=> AMP + Holo-[carboxylase] (R05145, EC 6.3.4.15). Catalysed by BirA family transcriptional regulator, biotin operon repressor / biotin---[acetyl-CoA-carboxylase] ligase: AL518_03420.

[Modules complete in this genome]
* Biotin biosynthesis, pimeloyl-ACP/CoA => biotin (M00123)
* Pimeloyl-ACP biosynthesis, BioC-BioH pathway, malonyl-ACP => pimeloyl-ACP (M00572)
